Isoleucine, leucine, valine biosynthesis in Methylorubrum extorquens AM1

Genome GCF_000022685.1 (Alphaproteobacteria); 10 of 11 orthologous groups present.

- IlvA, Threonine deaminase (COG1171; EC 4.3.1.19): MEXAM1_RS15290 (WP_012753222.1, 510 aa)
  L-threonine = 2-oxobutanoate + NH4(+)
- IlvB, Acetolactate synthase large subunit (COG0028; EC 2.2.1.6): MEXAM1_RS04695 (WP_003602643.1, 583 aa), MEXAM1_RS06970 (WP_003606775.1, 577 aa), MEXAM1_RS11810 (WP_012752875.1, 562 aa), MEXAM1_RS23905 (WP_003604911.1, 567 aa), MEXAM1_RS25235 (WP_003598258.1, 591 aa)
  2 pyruvate + H(+) = (2S)-2-acetolactate + CO2
- IlvH, Acetolactate synthase small subunit (COG0440; EC 2.2.1.6): MEXAM1_RS25245 (WP_003598264.1, 180 aa)
  2 pyruvate + H(+) = (2S)-2-acetolactate + CO2
- IlvC, Ketol-acid reductoisomerase (COG0059; EC 1.1.1.86): MEXAM1_RS00820 (WP_003597269.1, 339 aa)
  (1) (2R)-2,3-dihydroxy-3-methylbutanoate + NADP(+) = (2S)-2-acetolactate + NADPH + H(+). (2) (2R,3R)-2,3-dihydroxy-3-methylpentanoate + NADP(+) = (S)-2-ethyl-2-hydroxy-3-oxobutanoate + NADPH + H(+)
- IlvD, Dihydroxyacid dehydratase (COG0129; EC 4.2.1.9): MEXAM1_RS09145 (WP_003606068.1, 576 aa), MEXAM1_RS09390 (WP_012752722.1, 609 aa), MEXAM1_RS13500 (WP_003597797.1, 611 aa)
  (2R)-2,3-dihydroxy-3-methylbutanoate = 3-methyl-2-oxobutanoate + H2O
- LeuA, Isopropylmalate synthase (COG0119; EC 2.3.3.13): MEXAM1_RS13495 (WP_012753099.1, 520 aa)
  3-methyl-2-oxobutanoate + acetyl-CoA + H2O = (2S)-2-isopropylmalate + CoA + H(+)
- LeuC, 3-isopropylmalate dehydratase large subunit (COG0065; EC 4.2.1.33): MEXAM1_RS22700 (WP_015857508.1, 469 aa)
  (2R,3S)-3-isopropylmalate = (2S)-2-isopropylmalate
- LeuD, 3-isopropylmalate dehydratase small subunit (COG0066; EC 4.2.1.33): MEXAM1_RS00870 (WP_003597293.1, 201 aa)
  (2R,3S)-3-isopropylmalate = (2S)-2-isopropylmalate
- IlvE, Branched-chain amino acid aminotransferase (COG0115; EC 2.6.1.42): MEXAM1_RS03725 (WP_003602993.1, 285 aa), MEXAM1_RS12745 (WP_003600719.1, 295 aa), MEXAM1_RS20180 (WP_015857326.1, 285 aa), MEXAM1_RS23915 (WP_003604915.1, 293 aa)
  L-leucine + 2-oxoglutarate = 4-methyl-2-oxopentanoate + L-glutamate
- AspB, Alanine aminotransferase (COG0436; EC 2.6.1.2): MEXAM1_RS09715 (WP_003598029.1, 400 aa), MEXAM1_RS11765 (WP_003604733.1, 394 aa), MEXAM1_RS12720 (WP_012753013.1, 393 aa), MEXAM1_RS15580 (WP_003600977.1, 406 aa), MEXAM1_RS18485 (WP_003604934.1, 387 aa)
  L-alanine + 2-oxoglutarate = pyruvate + L-glutamate
Not found in this genome: TyrB (COG1448)
